Hexose metabolism in Sphenodon punctatus

Class: Carbohydrate metabolism. Proteins placed by automatic annotation (unreviewed entries).

Member: aldose 1-epimerase (EC 5.1.3.3). Genes: ENSSPUG00000006790.1 (A0A8D0GNU4)
  alpha-D-glucose = beta-D-glucose [RHEA:10264]
  alpha-D-galactose = beta-D-galactose [RHEA:28675]
Member: hexokinase (EC 2.7.1.1); glucokinase (EC 2.7.1.2). Genes: ENSSPUG00000004238.1 (A0A8D0L3T3)
  D-glucose + ATP = D-glucose 6-phosphate + ADP + H(+) [RHEA:17825]
  a D-hexose + ATP = a D-hexose 6-phosphate + ADP + H(+) [RHEA:22740]
Member: hexokinase (EC 2.7.1.1); glucokinase (EC 2.7.1.2). Genes: ENSSPUG00000004260.1 (A0A8D0GDW3), ENSSPUG00000006075.1 (A0A8D0GNH2), ENSSPUG00000008819.1 (A0A8D0GUN0)
  D-glucose + ATP = D-glucose 6-phosphate + ADP + H(+) [RHEA:17825]
  a D-hexose + ATP = a D-hexose 6-phosphate + ADP + H(+) [RHEA:22740]
  D-fructose + ATP = D-fructose 6-phosphate + ADP + H(+) [RHEA:16125]
Member: hexokinase (EC 2.7.1.1); glucokinase (EC 2.7.1.2). Genes: ENSSPUG00000018858.1 (A0A8D0HNS2)
  D-glucose + ATP = D-glucose 6-phosphate + ADP + H(+) [RHEA:17825]
  a D-hexose + ATP = a D-hexose 6-phosphate + ADP + H(+) [RHEA:22740]
  D-fructose + ATP = D-fructose 6-phosphate + ADP + H(+) [RHEA:16125]
  D-mannose + ATP = D-mannose 6-phosphate + ADP + H(+) [RHEA:11028]
